# Toll-like receptor signaling pathway - Chiloscyllium plagiosum (whitespotted bambooshark)
KEGG pathway cpla04620
Organism: Chiloscyllium plagiosum (whitespotted bambooshark) (Eukaryotes > Animals > other Vertebrates > Cartilaginous fishes)
Derived from the reference map by orthology, which does not show that the pathway is active here.
Class: Organismal Systems > Immune system

## Interactions and regulation (reference wiring, genes placed by orthology)
  tlr2/122554467 [TLR2] activates 122542237 [RAC1]/122542238 [RAC1]/122560598 [RAC1] and the complex of myd88 + tollip + tirap.
  122542237 [RAC1]/122542238 [RAC1]/122560598 [RAC1] activates pik3cd group (pik3cd, pik3cb, pik3r1, 122544358 [PIK3CA_B_D]).
  pik3cd group indirectly activates akt1/122542840 [AKT]/122552657 [AKT].
  akt1/122542840 [AKT]/122552657 [AKT] indirectly activates nfkb1/122556673 [NFKB1].
  nfkb1/122556673 [NFKB1] induces expression of tnfa/122547087 [TNF], il1b, il6/122550242 [IL6], il12a/il12ba/122560228 [IL12B], 122539274 [IL8] group (122539274 [IL8], 122539455 [IL8], 122545460 [IL8], 122547504 [IL8], 122553041 [IL8], 122553046 [IL8], 122553055 [IL8], 122555799 [IL8], 122555808 [IL8], 122555815 [IL8], 122555821 [IL8], 122556917 [IL8]) and 122558703 [CCL3].
  tlr1 binds tlr2/122554467 [TLR2].
  myd88 activates the complex of irak1 + irak4.
  The complex of irak1 + irak4 activates traf6.
  traf6 activates map3k7 and 122561787 [IRF5].
  map3k7 activates ikbkb, map2k6/122560779 [MAP2K3] and map2k4a/map2k7 by phosphorylation.
  ikbkb phosphorylates nfkbiab/122542778 [NFKBIA].
  nfkbiab/122542778 [NFKBIA] inhibits nfkb1/122556673 [NFKB1].
  map2k4a/map2k7 phosphorylates mapk8a/mapk10/122556642 [JNK].
  mapk8a/mapk10/122556642 [JNK] phosphorylates jun/122555597 [FOS].
  jun/122555597 [FOS] induces expression of tnfa/122547087 [TNF], il1b, il6/122550242 [IL6], il12a/il12ba/122560228 [IL12B], 122539274 [IL8] group and 122558703 [CCL3].
  map2k6/122560779 [MAP2K3] phosphorylates mapk11 group (mapk11, zgc:171775, 122561715 [P38], 122563201 [P38], 122563202 [P38]).
  mapk11 group activates jun/122555597 [FOS].
  122561787 [IRF5] induces expression of tnfa/122547087 [TNF], il1b, il6/122550242 [IL6], il12a/il12ba/122560228 [IL12B], 122539274 [IL8] group, 122558703 [CCL3] and 122539638 [IFNA] group (122539638 [IFNA], 122539994 [IFNA], 122545111 [IFNA], 122550331 [IFNA]).
  The complex of myd88 + tirap activates traf6.
  tab1 binds tab2 and map3k7.
  The complex of ikbkb + chuk activates nfkb1/122556673 [NFKB1].
  122546976 [TLR5]/122547751 [TLR5] activates myd88.
  ripk1l inhibits traf6.
  map3k8 inhibits nfkb1/122556673 [NFKB1].
  map3k8 phosphorylates map2k1/map2k2a.
  map2k1/map2k2a phosphorylates mapk1.
  mapk1 activates jun/122555597 [FOS].
  tlr3 activates ticam1.
  ticam1 activates traf3/122542695 [TRAF3] and the complex of traf6 + ripk1l.
  The complex of traf6 + ripk1l activates map3k7.
  traf3/122542695 [TRAF3] activates tbk1/122562920 [TBK1].
  tbk1/122562920 [TBK1] activates 122542122 [IRF3] by phosphorylation.
  122542122 [IRF3] induces expression of 122560003 [TNFRSF5]/122560004 [TNFRSF5]/122560005 [TNFRSF5].
  tlr7/tlr9/122555017 [TLR7] binds myd88.
  myd88 activates irak1.
  irak4 binds traf6.
  irak4 activates irak1 by phosphorylation.
  jak1 activates the complex of 122543523 [IRF9] + 122543210 [STAT1]/122551254 [STAT1].
  122552298 [TYK2] activates the complex of 122543523 [IRF9] + 122543210 [STAT1]/122551254 [STAT1].

## Genes
  pik3cd (122540433): phosphatidylinositol 4,5-bisphosphate 3-kinase catalytic subunit delta isoform [K00922; EC 2.7.1.153]
  122544358: phosphatidylinositol 4,5-bisphosphate 3-kinase catalytic subunit alpha isoform isoform X1 [K00922; EC 2.7.1.153]
  pik3cb (122555841): phosphatidylinositol 4,5-bisphosphate 3-kinase catalytic subunit beta isoform [K00922; EC 2.7.1.153]
  122547102: procathepsin L-like [K01371; EC 3.4.22.38]
  122565168: procathepsin L-like [K01371; EC 3.4.22.38]
  nfkb1 (122539548): nuclear factor NF-kappa-B p105 subunit-like [K02580]
  122556673: nuclear factor NF-kappa-B p105 subunit-like isoform X1 [K02580]
  pik3r1 (122558110): phosphatidylinositol 3-kinase regulatory subunit alpha isoform X1 [K02649]
  ripk1l (122564495): receptor-interacting serine/threonine-protein kinase 1 isoform X1 [K02861; EC 2.7.11.1]
  tnfa (122541180): tumor necrosis factor a (TNF superfamily, member 2) [K03156]
  122547087: tumor necrosis factor superfamily, member 2 [K03156]
  122560003: tumor necrosis factor receptor superfamily member 5 [K03160]
  122560004: tumor necrosis factor receptor superfamily member 5 [K03160]
  122560005: tumor necrosis factor receptor superfamily member 5 [K03160]
  122542695: TNF receptor-associated factor 3 [K03174]
  traf3 (122553534): TNF receptor-associated factor 3 isoform X1 [K03174]
  traf6 (122557956): TNF receptor-associated factor 6 [K03175; EC 2.3.2.27]
  map2k1 (122540870): dual specificity mitogen-activated protein kinase kinase 1 [K04368; EC 2.7.12.2]
  map2k2a (122565176): dual specificity mitogen-activated protein kinase kinase 2 [K04369; EC 2.7.12.2]
  mapk1 (122562831): mitogen-activated protein kinase 1 [K04371; EC 2.7.11.24]
  122555597: proto-oncogene c-Fos-like [K04379]
  122542237: ras-related C3 botulinum toxin substrate 1-like [K04392]
  122542238: ras-related C3 botulinum toxin substrate 1-like isoform X1 [K04392]
  122560598: ras-related C3 botulinum toxin substrate 1 [K04392]
  tab1 (122542035): TGF-beta-activated kinase 1 and MAP3K7-binding protein 1 [K04403]
  tab2 (122553035): TGF-beta-activated kinase 1 and MAP3K7-binding protein 2 [K04404]
  map3k8 (122550070): mitogen-activated protein kinase kinase kinase 8-like [K04415; EC 2.7.11.25]
  map3k7 (122546496): mitogen-activated protein kinase kinase kinase 7 isoform X1 [K04427; EC 2.7.11.25]
  map2k4a (122562031): dual specificity mitogen-activated protein kinase kinase 4a isoform X1 [K04430; EC 2.7.12.2]
  map2k7 (122552163): dual specificity mitogen-activated protein kinase kinase 7 [K04431; EC 2.7.12.2]
  122560779: dual specificity mitogen-activated protein kinase kinase 6-like isoform X1 [K04432; EC 2.7.12.2]
  map2k6 (122562211): dual specificity mitogen-activated protein kinase kinase 6 isoform X1 [K04433; EC 2.7.12.2]
  mapk8a (122541809): mitogen-activated protein kinase 8 isoform X1 [K04440; EC 2.7.11.24]
  mapk10 (122552873): mitogen-activated protein kinase 10 isoform X1 [K04440; EC 2.7.11.24]
  122556642: mitogen-activated protein kinase 9 isoform X1 [K04440; EC 2.7.11.24]
  zgc:171775 (122558886): STKc_p38 domain-containing protein [K04441; EC 2.7.11.24]
  122561715: mitogen-activated protein kinase 12-like [K04441; EC 2.7.11.24]
  mapk11 (122561716): mitogen-activated protein kinase 11 isoform X1 [K04441; EC 2.7.11.24]
  122563201: mitogen-activated protein kinase 13-like [K04441; EC 2.7.11.24]
  122563202: mitogen-activated protein kinase 14 isoform X1 [K04441; EC 2.7.11.24]
  jun (122554377): transcription factor AP-1 [K04448]
  122542840: RAC-beta serine/threonine-protein kinase [K04456; EC 2.7.11.1]
  122552657: RAC-gamma serine/threonine-protein kinase isoform X1 [K04456; EC 2.7.11.1]
  akt1 (122553568): RAC-alpha serine/threonine-protein kinase isoform X1 [K04456; EC 2.7.11.1]
  chuk (122541851): inhibitor of nuclear factor kappa-B kinase subunit alpha isoform X1 [K04467; EC 2.7.11.10]
  il1b (122543239): interleukin-1 beta [K04519]
  122543523: interferon regulatory factor 8-like [K04693]
  myd88 (122548926): myeloid differentiation primary response protein MyD88 [K04729]
  irak1 (122542363): interleukin-1 receptor-associated kinase 1 isoform X1 [K04730; EC 2.7.11.1]
  irak4 (122559701): interleukin-1 receptor-associated kinase 4 isoform X1 [K04733; EC 2.7.11.1]
  122542778: NF-kappa-B inhibitor alpha-like [K04734]
  nfkbiab (122553671): nuclear factor of kappa light polypeptide gene enhancer in B-cells inhibitor, alpha b [K04734]
  tlr3 (122556154): toll-like receptor 3 [K05401]
  tollip (122557835): toll-interacting protein [K05402]
  tirap (122540745): toll-interleukin 1 receptor (TIR) domain-containing adaptor protein [K05403]
  122555017: toll-like receptor 7 [K05404]
  tlr7 (122555018): toll-like receptor 7 [K05404]
  tlr9 (122558837): toll-like receptor 7 [K05404]
  122550242: interleukin 6 [K05405]
  il6 (122550281): interleukin-6 [K05405]
  il12a (122556360): interleukin 12A [K05406]
  122558703: C-C motif chemokine 3 [K05408]
  tbk1 (122559844): serine/threonine-protein kinase TBK1 [K05410; EC 2.7.11.10]
  122562920: serine/threonine-protein kinase TBK1-like [K05410; EC 2.7.11.10]
  122542122: interferon regulatory factor 3-like isoform X1 [K05411]
  122539638: interferon alpha [K05414]
  122539994: interferon alpha [K05414]
  122545111: interferon alpha [K05414]
  122550331: interferon alpha [K05414]
  il12ba (122556860): interleukin 12B [K05425]
  122560228: interleukin 12B [K05425]
  ticam1 (122565199): TIR domain-containing adapter molecule 1 [K05842]
  ikbkb (122543166): inhibitor of nuclear factor kappa-B kinase subunit beta isoform X1 [K07209; EC 2.7.11.10]
  122561787: interferon regulatory factor 6-like [K09446]
  122539274: interleukin 8 [K10030]
  122539455: interleukin 8 [K10030]
  122545460: interleukin 8 [K10030]
  122547504: interleukin 8 [K10030]
  122553041: interleukin 8 [K10030]
  122553046: interleukin 8 [K10030]
  122553055: interleukin 8 [K10030]
  122555799: interleukin 8 [K10030]
  122555808: interleukin 8 [K10030]
  122555815: interleukin 8 [K10030]
  122555821: interleukin 8 [K10030]
  122556917: interleukin 8 [K10030]
  122554467: toll-like receptor 2 [K10159]
  tlr2 (122554772): toll-like receptor 2 [K10159]
  122546976: toll-like receptor 5 [K10168]
  122547751: toll-like receptor 5 [K10168]
  tlr1 (122551287): toll-like receptor 1 isoform X1 [K10169]
  jak1 (122554426): tyrosine-protein kinase JAK1 [K11217; EC 2.7.10.2]
  122552298: non-receptor tyrosine-protein kinase TYK2-like [K11219; EC 2.7.10.2]
  122543210: signal transducer and activator of transcription 1-like isoform X1 [K11220]
  122551254: signal transducer and activator of transcription 1-alpha/beta-like isoform X1 [K11220]
